Triacylglycerol biosynthesis in Rhodococcus pyridinivorans

Class: Glycerolipid metabolism. Proteins placed by automatic annotation (unreviewed entries).

Member: diacylglycerol O-acyltransferase (EC 2.3.1.20). Genes: INP59_16065 (A0A495NR83), INP59_13520 (A0A7M2XGW5), INP59_16600 (A0A7M2XIS4), INP59_21005 (A0A7M2XN64), INP59_10185 (A0A7M2XS17), INP59_00285 (A0A7M2XT95)
  an acyl-CoA + a 1,2-diacyl-sn-glycerol = a triacyl-sn-glycerol + CoA [RHEA:10868]
